A KEGG organism pathway
Organism: Pontivivens ytuae (Prokaryotes > Bacteria > Alphaproteobacteria > Pontivivens)
The steps and any description are KEGG's general ones. This genome's genes are matched to them by orthology.

## Genes
- I0K15_05755: type III PLP-dependent enzyme [K01581; EC 4.1.1.17]
- petA (I0K15_12035): ubiquinol-cytochrome c reductase iron-sulfur subunit [K00411; EC 7.1.1.8]

Name of this pathway: Efferocytosis - Pontivivens ytuae
KEGG pathway poz04148
Class: Cellular Processes > Transport and catabolism
